# Protein homeostasis > ubiquitin-proteasome system > ubiquitin-fold protein conjugation > Cullin-based ubiquitylation complexes > SKP1-CUL1-FBX (SCF) E3 ubiquitin ligase complexes > F-BOX substrate adaptor activities

Organism: Vanilla planifolia
Source: MapMan bin assignment (PLAZA 5.0)

Protein homeostasis > ubiquitin-proteasome system > ubiquitin-fold protein conjugation > Cullin-based ubiquitylation complexes > SKP1-CUL1-FBX (SCF) E3 ubiquitin ligase complexes > F-BOX substrate adaptor activities > substrate adaptor (EDL) (8):
- HPP92_001143
- HPP92_002064
- HPP92_006790
- HPP92_006793
- HPP92_010150
- HPP92_010159
- HPP92_012503
- HPP92_018255

Protein homeostasis > ubiquitin-proteasome system > ubiquitin-fold protein conjugation > Cullin-based ubiquitylation complexes > SKP1-CUL1-FBX (SCF) E3 ubiquitin ligase complexes > F-BOX substrate adaptor activities > substrate adaptor (FBX) (46):
- HPP92_000653
- HPP92_000693
- HPP92_001028
- HPP92_001303
- HPP92_003226
- HPP92_003489
- HPP92_004401
- HPP92_004523
- HPP92_004532
- HPP92_004575
- HPP92_004779
- HPP92_005992
- HPP92_006659
- HPP92_006892
- HPP92_007713
- HPP92_008505
- HPP92_009527
- HPP92_009554
- HPP92_009775
- HPP92_010977
- HPP92_011215
- HPP92_012188
- HPP92_012356
- HPP92_013420
- HPP92_013422
- HPP92_013905
- HPP92_013906
- HPP92_014080
- HPP92_015890
- HPP92_015894
- HPP92_016781
- HPP92_017256
- HPP92_018919
- HPP92_018979
- HPP92_019777
- HPP92_020014
- HPP92_020648
- HPP92_020724
- HPP92_022746
- HPP92_025011
- HPP92_025185
- HPP92_026284
- HPP92_026439
- HPP92_026887
- HPP92_027807
- HPP92_028711

Protein homeostasis > ubiquitin-proteasome system > ubiquitin-fold protein conjugation > Cullin-based ubiquitylation complexes > SKP1-CUL1-FBX (SCF) E3 ubiquitin ligase complexes > F-BOX substrate adaptor activities > substrate adaptor (RAE-like) (2):
HPP92_015582 HPP92_017229

Identifier: 19.2.2.8.1.4
Parent bin: Protein homeostasis > ubiquitin-proteasome system > ubiquitin-fold protein conjugation > Cullin-based ubiquitylation complexes > SKP1-CUL1-FBX (SCF) E3 ubiquitin ligase complexes
Child terms with annotated genes: Protein homeostasis > ubiquitin-proteasome system > ubiquitin-fold protein conjugation > Cullin-based ubiquitylation complexes > SKP1-CUL1-FBX (SCF) E3 ubiquitin ligase complexes > F-BOX substrate adaptor activities > substrate adaptor (EDL) (8); Protein homeostasis > ubiquitin-proteasome system > ubiquitin-fold protein conjugation > Cullin-based ubiquitylation complexes > SKP1-CUL1-FBX (SCF) E3 ubiquitin ligase complexes > F-BOX substrate adaptor activities > substrate adaptor (FBX) (46); Protein homeostasis > ubiquitin-proteasome system > ubiquitin-fold protein conjugation > Cullin-based ubiquitylation complexes > SKP1-CUL1-FBX (SCF) E3 ubiquitin ligase complexes > F-BOX substrate adaptor activities > substrate adaptor (RAE-like) (2)
